Reactions with no subsystem in Thiobacillus denitrificans RG
Subsystem of EMBL GEMs Thiobacillus denitrificans RG, a genome-scale metabolic model of Thiobacillus denitrificans RG. It holds 5 reactions and 7 genes.

1. L-alanine dehydrogenase, EC 1.4.1.1
   H+ + NADH + Ammonium + Pyruvate → L-Alanine + H2O + NAD+  (cytosol)
   Genes: WP_059752053.1

2. Biomass reaction
   0.000215957 10-Formyltetrahydrofolate + 0.497466 L-Alanine + 0.000215957 S-Adenosyl-L-methionine + 0.286451 L-Arginine + 0.233442 L-Asparagine + 0.233442 L-Aspartate + 52.4155 ATP + 0.00504062 Calcium + 0.00504062 Chloride + 0.000557809 CoA + 9.68419e-05 Co2+ + 0.129292 CTP + 0.000686609 Cu2+ + 0.0886878 L-Cysteine + 0.0253397 DATP + 0.0261638 DCTP + 0.0261638 DGTP + 0.0253397 DTTP + 0.000215957 FAD + 0.00650293 Fe2+ + 0.00756142 Fe3+ + 0.254849 L-Glutamine + 0.254849 L-Glutamate + 0.59329 Glycine + 0.208303 GTP + 47.0666 H2O + 0.0917461 L-Histidine + 0.281354 L-Isoleucine + 0.189029 Potassium + 0.436303 L-Leucine + 0.332324 L-Lysine + 0.148832 L-Methionine + 0.00840103 Magnesium + 0.000215957 5,10-Methylenetetrahydrofolate + 0.000669178 Mn2+ + 9.68419e-05 Menaquinol 8 + 0.00177318 NAD+ + 0.000432883 NADP+ + 0.179414 L-Phenylalanine + 0.214074 L-Proline + 0.000215957 Pyridoxal 5'-phosphate + 0.000215957 Riboflavin + 0.208977 L-Serine + 0.004201 Sulfate + 0.000215957 5,6,7,8-Tetrahydrofolate + 0.000215957 Thiamine diphosphate + 0.245675 L-Threonine + 0.0550478 L-Tryptophan + 0.133541 L-Tyrosine + 0.0968419 Undecaprenyl-diphospho-N-acetylmuramoyl-(N-acetylglucosamine)-L-ala-D-glu-meso-2,6-diaminopimeloyl-D-ala-D-ala + 0.139553 UTP + 0.409798 L-Valine + 0.000330231 Zinc → 52.2462 ADP + 52.2462 H+ + 52.242 Phosphate + 0.749462 Diphosphate  (cytosol)

3. CYSS2, EC 2.5.1.47
   O-Acetyl-L-serine + Thiosulfate → Acetate + S-Sulfo-L-cysteine  (cytosol)
   Genes: WP_059757484.1

4. Glutaredoxin reductase, EC 1.8.4.2
   Glutaredoxin (oxidized) + 2 Reduced glutathione → Glutaredoxin (reduced) + Oxidized glutathione  (cytosol)
   Genes: WP_059751560.1 or WP_059752169.1 or WP_059754090.1

5. Phosphoglycerate mutase, EC 5.4.2.12
   3-Phospho-D-glycerate ⇌ D-Glycerate 2-phosphate  (cytosol)
   Genes: WP_059752050.1 or WP_059752179.1